One subsystem of AGORA2 Yersinia enterocolitica subsp palearctica YE P4, a genome-scale metabolic model of Yersinia enterocolitica subsp palearctica YE P4, version 2.01: 19 reactions and 13 genes.

1. 8-amino-7-oxononanoate synthase, EC 2.3.1.47
   L-alanine + H+ + Pimeloyl-CoA <=> 8-Amino-7-oxononanoate + CO2 + CoA  (cytosol)

2. adenosylmethionine-8-amino-7-oxononanoate transaminase, EC 2.6.1.62
   8-Amino-7-oxononanoate + S-Adenosyl-L-methionine <=> S-Adenosyl-4-methylthio-2-oxobutanoate + 7,8-Diaminononanoate  (cytosol)
   Genes: 1329364.3.1786.peg

3. dethiobiotin synthase, EC 6.3.3.3
   ATP + CO2 + 7,8-Diaminononanoate => ADP + Dethiobiotin + 3 H+ + phosphate  (cytosol)
   Genes: 1329364.3.1782.peg or 1329364.3.992.peg

4. Biotin synthase, EC 2.8.1.6
   S-Adenosyl-L-methionine + Dethiobiotin + Sulfur => Biotin + 5-Deoxyadenosine + H+ + L-methionine  (cytosol)
   Genes: 1329364.3.1785.peg

5. Biotin-amide amidohydrolase
   Biotin amide + H2O <=> Biotin + Ammonium  (cytosol)
   Genes: WP_005181036.1 or YEP4_RS07275

6. Biotin sulfoxide reductase, EC 1.-.-.-
   d-biotin d-sulfoxide + H+ + NADH => Biotin + H2O + NAD+  (cytosol)
   Genes: YEP4_RS01390 or YEP4_RS01395

7. Biotin sulfoxide reductase, EC 1.-.-.-
   d-biotin d-sulfoxide + H+ + NADPH => Biotin + H2O + NADP+  (cytosol)
   Genes: YEP4_RS01390 or YEP4_RS01395

8. biotin-carboxyl-carrier-protein:carbon-dioxide ligase (ADP-forming)
   Holocarboxylase (biotin covalent bound to Lys residue of apoC) + ATP + Bicarbonate => ADP + Carboxybiotin-carboxyl-carrier protein + H+ + phosphate  (cytosol)
   Genes: (YEP4_RS07720 and YEP4_RS04100 and YEP4_RS07715 and unknown gene) or WP_005158266.1

9. Biotinidase (Biotin), EC 3.5.1.12
   Biocytin + H2O => Biotin + L-lysine  (cytosol)
   Genes: WP_005181036.1 or YEP4_RS07275

10. Malonyl-CoA methyltransferase BioC, EC 2.1.1.197
   S-Adenosyl-L-methionine + Malonyl-CoA => S-Adenosyl-L-homocysteine + Malonyl-CoA methyl ester  (cytosol)

11. Malonyl-CoA condensation catalyzed by FabH
   H+ + Malonyl-[acyl-carrier protein] + Malonyl-CoA methyl ester => 3-ketoglutaryl-ACP methyl ester + CO2 + CoA  (cytosol)

12. 3-ketoacyl-ACP-reductase (FabG)
   3-ketoglutaryl-ACP methyl ester + H+ + NADPH => 3-hydroxyglutaryl-ACP methyl ester + NADP+  (cytosol)

13. 3-hydroxyacyl-ACP-dehydratase (FabZ)
   3-hydroxyglutaryl-ACP methyl ester => Enoylglutaryl-ACP methyl ester + H2O  (cytosol)

14. Enoyl-ACP-reductase (FabI)
   Enoylglutaryl-ACP methyl ester + H+ + NADPH => Glutaryl-ACP methyl ester + NADP+  (cytosol)

15. Glutaryl-ACP condensation catalyzed by FabB or FabF
   Glutaryl-ACP methyl ester + H+ + Malonyl-[acyl-carrier protein] => 3-ketopimeloyl-ACP methyl ester + acyl carrier protein + CO2  (cytosol)

16. 3-ketoacyl-ACP-reductase (FabG)
   3-ketopimeloyl-ACP methyl ester + H+ + NADPH => 3-hydroxypimeloyl-ACP methyl ester + NADP+  (cytosol)

17. 3-hydroxyacyl-ACP-dehydratase (FabZ)
   3-hydroxypimeloyl-ACP methyl ester => Enoylpimeloyl-ACP methyl ester + H2O  (cytosol)

18. Enoyl-ACP-reductase (FabI)
   Enoylpimeloyl-ACP methyl ester + H+ + NADPH => NADP+ + Pimeloyl-ACP methyl ester  (cytosol)

19. Cleavage of ester from pimeloyl-ACP methyl ester (BioH), EC 3.1.1.85
   H2O + Pimeloyl-ACP methyl ester => H+ + methanol + Pimeloyl-ACP  (cytosol)
   Genes: 1329364.3.3163_4.peg

Genes: 1329364.3.1786.peg, WP_005181036.1, YEP4_RS07275, YEP4_RS01390, YEP4_RS01395, YEP4_RS07720, YEP4_RS04100, YEP4_RS07715, WP_005158266.1, 1329364.3.1785.peg, 1329364.3.1782.peg, 1329364.3.992.peg, 1329364.3.3163_4.peg

Subsystem: Biotin metabolism